Isopentenyl diphosphate biosynthesis via DXP pathway in Defluviicoccus vanus

Class: Isoprenoid biosynthesis. Proteins placed by automatic annotation (unreviewed entries).

Sub-pathway: isopentenyl diphosphate from 1-deoxy-D-xylulose 5-phosphate
Step 1 of 6: 1-deoxy-D-xylulose-5-phosphate reductoisomerase (EC 1.1.1.267). Genes: dxr (HQ394_16810, A0A7H1N6Q6)
  2-C-methyl-D-erythritol 4-phosphate + NADP(+) = 1-deoxy-D-xylulose 5-phosphate + NADPH + H(+) [RHEA:13717]
Step 4 of 6: 2-C-methyl-D-erythritol 2,4-cyclodiphosphate synthase (EC 4.6.1.12); 2-C-methyl-D-erythritol 4-phosphate cytidylyltransferase (EC 2.7.7.60). Genes: ispDF (HQ394_00400, A0A7H1MXB2)
  4-CDP-2-C-methyl-D-erythritol 2-phosphate = 2-C-methyl-D-erythritol 2,4-cyclic diphosphate + CMP [RHEA:23864]
  2-C-methyl-D-erythritol 4-phosphate + CTP + H(+) = 4-CDP-2-C-methyl-D-erythritol + diphosphate [RHEA:13429]
Step 5 of 6: (E)-4-hydroxy-3-methylbut-2-enyl-diphosphate synthase (flavodoxin) (EC 1.17.7.3). Genes: ispG (HQ394_09065, A0A7H1N160)
  (2E)-4-hydroxy-3-methylbut-2-enyl diphosphate + oxidized [flavodoxin] + H2O + 2 H(+) = 2-C-methyl-D-erythritol 2,4-cyclic diphosphate + reduced [flavodoxin] [RHEA:43604]
Step 6 of 6: 4-hydroxy-3-methylbut-2-enyl diphosphate reductase (EC 1.17.7.4). Genes: ispH (HQ394_07705, A0A7H1N661)
  dimethylallyl diphosphate + 2 oxidized [2Fe-2S]-[ferredoxin] + H2O = (2E)-4-hydroxy-3-methylbut-2-enyl diphosphate + 2 reduced [2Fe-2S]-[ferredoxin] + 2 H(+) [RHEA:24825]
  isopentenyl diphosphate + 2 oxidized [2Fe-2S]-[ferredoxin] + H2O = (2E)-4-hydroxy-3-methylbut-2-enyl diphosphate + 2 reduced [2Fe-2S]-[ferredoxin] + 2 H(+) [RHEA:24488]
